Pentose phosphate pathway in Rivihabitans pingtungensis

Class: Carbohydrate degradation. Proteins placed by automatic annotation (unreviewed entries).

Sub-pathway: D-ribose 5-phosphate from D-ribulose 5-phosphate (non-oxidative stage)
Step 1 of 1: ribose-5-phosphate isomerase (EC 5.3.1.6). Genes: rpiA (DFR34_101228, A0A318L208)
  aldehydo-D-ribose 5-phosphate = D-ribulose 5-phosphate [RHEA:14657]

Sub-pathway: D-glyceraldehyde 3-phosphate and beta-D-fructose 6-phosphate from D-ribose 5-phosphate and D-xylulose 5-phosphate (non-oxidative stage)
Step 2 of 3: transaldolase (EC 2.2.1.2). Genes: tal (DFR34_106101, A0A318KUT2)
  D-sedoheptulose 7-phosphate + D-glyceraldehyde 3-phosphate = D-erythrose 4-phosphate + beta-D-fructose 6-phosphate [RHEA:17053]
